L-homocysteine biosynthesis in Bartonella tamiae Th239

Class: Amino-acid biosynthesis. Proteins placed by automatic annotation (unreviewed entries).

Sub-pathway: L-homocysteine from S-adenosyl-L-homocysteine
Step 1 of 1: adenosylhomocysteinase (EC 3.13.2.1). Genes: ahcY (ME5_00440, J0ZQZ9)
  S-adenosyl-L-homocysteine + H2O = L-homocysteine + adenosine [RHEA:21708]
